Fatty acid beta-oxidation in Candidatus Ichthyocystis hellenicum

Class: Lipid metabolism. Proteins placed by automatic annotation (unreviewed entries).

Member: long-chain-acyl-CoA dehydrogenase (EC 1.3.8.8); medium-chain acyl-CoA dehydrogenase (EC 1.3.8.7). Genes: Ark11_0573 (A0A0S4M7P1)
  a long-chain 2,3-saturated fatty acyl-CoA + oxidized [electron-transfer flavoprotein] + H(+) = a long-chain (2E)-enoyl-CoA + reduced [electron-transfer flavoprotein] [RHEA:17721]
  a medium-chain 2,3-saturated fatty acyl-CoA + oxidized [electron-transfer flavoprotein] + H(+) = a medium-chain (2E)-enoyl-CoA + reduced [electron-transfer flavoprotein] [RHEA:14477]
Member: 3-hydroxyacyl-CoA dehydrogenase (EC 1.1.1.35). Genes: fadJ (Ark11_0575, A0A0S4M580)
  a (3S)-3-hydroxyacyl-CoA + NAD(+) = a 3-oxoacyl-CoA + NADH + H(+) [RHEA:22432]
